7,8-dihydroneopterin triphosphate biosynthesis in Corynebacterium anserum

Class: Cofactor biosynthesis. Proteins placed by automatic annotation (unreviewed entries).

Sub-pathway: 7,8-dihydroneopterin triphosphate from GTP
Step 1 of 1: GTP cyclohydrolase I (EC 3.5.4.16). Genes: folE (GP473_01375, A0A7G7YM06)
  GTP + H2O = 7,8-dihydroneopterin 3'-triphosphate + formate + H(+) [RHEA:17473]
